2-deoxy-D-ribose 1-phosphate degradation in Clathrospora elynae

Class: Carbohydrate degradation. Proteins placed by automatic annotation (unreviewed entries).

Other members. Genes: EJ02DRAFT_378170 (A0A6A5SKS3)
